EMBL GEMs Bartonella apis BBC0122: Methionine Metabolism
Organism: Bartonella apis BBC0122
15 reactions and 13 genes.
The model file names no subsystems; reactions are grouped by the subsystem or pathway that their identifiers have in BiGG, VMH, KEGG or MetaCyc, so a group may be only a fragment of its pathway.

1. Adenosylhomocysteinase, EC 3.3.1.1
   S-Adenosyl-L-homocysteine + H2O ⇌ Adenosine + L-Homocysteine  (cytosol)
   Genes: WP_077990386.1

2. Methionine synthase, EC 2.1.1.13
   5-Methyltetrahydrofolate + L-Homocysteine → H+ + L-Methionine + 5,6,7,8-Tetrahydrofolate  (cytosol)
   Genes: WP_077992700.1 or WP_077993299.1

3. Methionine adenosyltransferase, EC 2.5.1.6
   ATP + H2O + L-Methionine → S-Adenosyl-L-methionine + Phosphate + Diphosphate  (cytosol)
   Genes: WP_077990637.1

4. Methionine oxidation (spontaneous)
   Hydrogen peroxide + L-Methionine → H2O + L-Methionine Sulfoxide  (cytosol)
   Genes: none (spontaneous)

5. L-methionine-S-oxide reductase, EC 1.8.4.14
   L-Methionine Sulfoxide + Reduced thioredoxin → H2O + L-Methionine + Oxidized thioredoxin  (cytosol)
   Genes: (WP_077990394.1 and WP_077994419.1) or (WP_077993753.1 and WP_077994419.1)

6. Methionine oxidation 2 (spontaneous)
   Hydrogen peroxide + L-Methionine → H2O + L-methionine-R-sulfoxide  (cytosol)
   Genes: none (spontaneous)

7. L-methionine-R-sulfoxide reductase, EC 1.8.4.14
   L-methionine-R-sulfoxide + Reduced thioredoxin → H2O + L-Methionine + Oxidized thioredoxin  (cytosol)
   Genes: WP_077991503.1 or (WP_077990394.1 and WP_077991503.1) or (WP_077991503.1 and WP_077993753.1)

8. METS, EC 2.1.1.13
   5-Methyltetrahydrofolate + L-Homocysteine → L-Methionine + 5,6,7,8-Tetrahydrofolate  (cytosol)
   Genes: WP_077992700.1 or WP_077993299.1

9. S-adenosylhomocysteine nucleosidase, EC 3.2.2.9
   S-Adenosyl-L-homocysteine + H2O → Adenine + S-Ribosyl-L-homocysteine  (cytosol)
   Genes: WP_077991232.1

10. Homoserine O trans acetylase, EC 2.3.1.31
   Acetyl-CoA + L-Homoserine ⇌ CoA + O Acetyl L homoserine  (cytosol)
   Genes: WP_077992108.1 or WP_077994299.1 or (WP_077994298.1 and WP_077994299.1)

11. O acetylhomoserine  thiol  lyase, EC 2.5.1.49
   Hydrogen sulfide + O Acetyl L homoserine → Acetate + H+ + L-Homocysteine  (cytosol)
   Genes: WP_077992108.1

12. Homoserine O-succinyltransferase, EC 2.3.1.46
   L-Homoserine + Succinyl-CoA → CoA + O-Succinyl-L-homoserine  (cytosol)

13. O-succinylhomoserine lyase (L-cysteine), EC 2.5.1.48
   L-Cysteine + O-Succinyl-L-homoserine → L-Cystathionine + H+ + Succinate  (cytosol)
   Genes: WP_077992108.1

14. Cystathionine b-lyase, EC 4.4.1.8
   L-Cystathionine + H2O → L-Homocysteine + Ammonium + Pyruvate  (cytosol)
   Genes: WP_077992219.1

15. O-succinylhomoserine lyase (H2S), EC 2.5.1.48
   Hydrogen sulfide + O-Succinyl-L-homoserine → H+ + L-Homocysteine + Succinate  (cytosol)
   Genes: WP_077992108.1